Pathway: Methane metabolism - Parabacteroides sp. CT06
KEGG pathway parc00680
Organism: Parabacteroides sp. CT06 (Prokaryotes > Bacteria > Bacteroidota > Parabacteroides)
Derived from the reference map by orthology, which does not show that the pathway is active here.
Class: Metabolism > Energy metabolism

Methane is metabolized principally by methanotrophs and methanogens in the global carbon cycle. Methanotrophs consume methane as the only source of carbon, while methanogens produce methane as a metabolic byproduct. Methylotrophs, which are microorganisms that can obtain energy for growth by oxidizing one-carbon compounds, such as methanol and methane, are situated between methanotrophs and methanogens. Methanogens can obtain energy for growth by converting a limited number of substrates to methane under anaerobic conditions. Three types of methanogenic pathways are known: CO2 to methane, methanol to methane, and acetate to methane. Methanogens use 2-mercaptoethanesulfonate (CoM; coenzyme M) as the terminal methyl carrier in methanogenesis and have four enzymes for CoM biosynthesis. Coenzyme B-Coenzyme M heterodisulfide reductase (Hdr), requiring for the final reaction steps of methanogenic pathway, is divided into two types: cytoplasmic HdrABC in most methanogens and membrane-bound HdrED in Methanosarcina species. In methanotrophs and methyltrophs methane is oxidized to form formaldehyde, which is at the diverging point for further oxidation to CO2 for energy source and assimilation for biosynthesis. There are three pathways that convert formaldehyde to C2 or C3 compounds: serine pathway, ribulose monophosphate pathway, and xylulose monophosphate pathway. The first two pathways are found in prokaryotes and the third is found in yeast. As a special case of methylotrophs, various amines can be used as carbon sources in trimethylamine metabolism.

Serine biosynthesis, glycerate-3P => serine (module M00020, complete in this genome)
1) 3-Phospho-D-glycerate => 3-Phosphonooxypyruvate. 3-Phospho-D-glycerate + NAD+ <=> 3-Phosphonooxypyruvate + NADH + H+ (R01513, EC 1.1.1.95). Catalysed by D-3-phosphoglycerate dehydrogenase / 2-oxoglutarate reductase: CI960_12475.
2) 3-Phosphonooxypyruvate => O-Phospho-L-serine. O-Phospho-L-serine + 2-Oxoglutarate <=> 3-Phosphonooxypyruvate + L-Glutamate (R04173, EC 2.6.1.52). Catalysed by phosphoserine aminotransferase: CI960_12480.
3) O-Phospho-L-serine => L-Serine. O-Phospho-L-serine + H2O <=> L-Serine + Orthophosphate (R00582, EC 3.1.3.3). Catalysed by phosphoserine phosphatase: serB (CI960_09250).

Formaldehyde assimilation, ribulose monophosphate pathway (module M00345, partly present)
1) D-Ribulose 5-phosphate + Formaldehyde => D-arabino-Hex-3-ulose 6-phosphate. Reaction R05338. No gene is listed for this step.
2) D-arabino-Hex-3-ulose 6-phosphate => D-Fructose 6-phosphate. Reaction R05339. No gene is listed for this step.
3) D-Fructose 6-phosphate => D-Fructose 1,6-bisphosphate. ATP + D-Fructose 6-phosphate <=> ADP + D-Fructose 1,6-bisphosphate (R00756, EC 2.7.1.11). Catalysed by 6-phosphofructokinase 1: pfkA (CI960_00605), pfkA (CI960_01845); ATP-dependent phosphofructokinase / diphosphate-dependent phosphofructokinase: CI960_20400.
4) D-Fructose 1,6-bisphosphate <=> D-Glyceraldehyde 3-phosphate. D-Fructose 1,6-bisphosphate <=> Glycerone phosphate + D-Glyceraldehyde 3-phosphate (R01068, EC 4.1.2.13). Catalysed by fructose-bisphosphate aldolase, class II: fba (CI960_14825); fructose-bisphosphate aldolase, class I: CI960_00625, CI960_11645.

Further reactions
Glycine => L-Serine. 5,10-Methylenetetrahydrofolate + Glycine + H2O <=> Tetrahydrofolate + L-Serine (R00945, EC 2.1.2.1). Catalysed by glycine hydroxymethyltransferase: glyA (CI960_10520).
2-Phospho-D-glycerate <=> Phosphoenolpyruvate. 2-Phospho-D-glycerate <=> Phosphoenolpyruvate + H2O (R00658, EC 4.2.1.11). Catalysed by enolase 1/2/3: CI960_17955, CI960_23065.
Oxaloacetate => (S)-Malate. (S)-Malate + NAD+ <=> Oxaloacetate + NADH + H+ (R00342, EC 1.1.1.37). Catalysed by malate dehydrogenase: CI960_07505, mdh (CI960_13095).
Acetate <=> Acetyl phosphate. ATP + Acetate <=> ADP + Acetyl phosphate (R00315, EC 2.7.2.1). Catalysed by acetate kinase: CI960_22945.
Acetyl phosphate <=> Acetyl-CoA. Acetyl-CoA + Orthophosphate <=> CoA + Acetyl phosphate (R00230, EC 2.3.1.8). Catalysed by phosphate acetyltransferase: pta (CI960_22940).
Acetate <=> Acetyl-CoA. ATP + Acetate + CoA <=> AMP + Diphosphate + Acetyl-CoA (R00235, EC 6.2.1.1). Catalysed by acetyl-CoA synthetase: CI960_17460.
(2R)-3-Sulfolactate => 3-Sulfopyruvate. (2R)-3-Sulfolactate + NAD+ <=> 3-Sulfopyruvate + NADH + H+ (R07136, EC 1.1.1.37). Catalysed by malate dehydrogenase: CI960_07505, mdh.
D-Fructose 1,6-bisphosphate => D-Fructose 6-phosphate. D-Fructose 1,6-bisphosphate + H2O <=> D-Fructose 6-phosphate + Orthophosphate (R00762, EC 3.1.3.11). Catalysed by fructose-1,6-bisphosphatase III: CI960_01510.
L-Serine => 5,10-Methylenetetrahydromethanopterin. L-Serine + 5,6,7,8-Tetrahydromethanopterin <=> 5,10-Methylenetetrahydromethanopterin + Glycine + H2O (R09099, EC 2.1.2.1). Catalysed by glycine hydroxymethyltransferase: glyA.
2-Phospho-D-glycerate <=> 3-Phospho-D-glycerate (R01518, EC 5.4.2.11, 5.4.2.12). Catalysed by 2,3-bisphosphoglycerate-dependent phosphoglycerate mutase: gpmA (CI960_00620), gpmA (CI960_06920), CI960_19355; 2,3-bisphosphoglycerate-independent phosphoglycerate mutase: CI960_19500; 2,3-bisphosphoglycerate-independent phosphoglycerate mutase: CI960_04715.

Compounds on the reference map, across all species
CO2; Pyruvate; Acetyl-CoA; Acetate; Oxaloacetate; Glycine; Glyoxylate; Formate; L-Serine; Formaldehyde; Phosphoenolpyruvate; L-Tyrosine; D-Fructose 6-phosphate; Tetrahydrofolate; Glycerone phosphate; D-Glyceraldehyde 3-phosphate; Methanol; 5,10-Methylenetetrahydrofolate; (S)-Malate; Hydroxypyruvate; Glycerone; 3-Phospho-D-glycerate; D-Ribulose 5-phosphate; Methylamine; Acetyl phosphate; D-Xylulose 5-phosphate; CO; D-Glycerate; 2-Oxoadipate; D-Fructose 1,6-bisphosphate; Tyramine; Dimethylamine; Trimethylamine; Sulfoacetaldehyde; 2-Phospho-D-glycerate; Methanofuran; Coenzyme F420; Formylmethanofuran; O-Phospho-L-serine; S-Formylglutathione; N-Methyl-L-glutamate; Reduced coenzyme F420; Trimethylamine N-oxide; 5,6,7,8-Tetrahydromethanopterin; 5-Formyl-5,6,7,8-tetrahydromethanopterin; Methane; 3-Phosphonooxypyruvate; Coenzyme M; 2-(Methylthio)ethanesulfonate; 5,10-Methenyltetrahydromethanopterin; L-Malyl-CoA; 5,10-Methylenetetrahydromethanopterin; 5-Methyl-5,6,7,8-tetrahydromethanopterin; Coenzyme B; 5-Amino-6-(1-D-ribitylamino)uracil; Coenzyme M 7-mercaptoheptanoylthreonine-phosphate heterodisulfide; 3-Sulfopyruvate; D-arabino-Hex-3-ulose 6-phosphate; (2R)-O-Phospho-3-sulfolactate; (2R)-3-Sulfolactate; S-(Hydroxymethyl)glutathione; (R)-(Homo)2-citrate; 2-Oxopimelate; 2-Oxosuberate; 7-Oxoheptanoic acid; 7-Mercaptoheptanoic acid; 7-Mercaptoheptanoylthreonine; (-)-threo-Iso(homo)2-citrate; (R)-(Homo)3-citrate; (-)-threo-Iso(homo)3-citrate; 5-Methyl-H4SPT; Tetrahydrosarcinapterin; Coenzyme F420-3; Coenzyme F420-1; Coenzyme F420-0; 7,8-Didemethyl-8-hydroxy-5-deazariboflavin; (2S)-Lactyl-2-diphospho-5'-guanosine; (2S)-2-Phospholactate; cis-(Homo)2-aconitate; cis-(Homo)3-aconitate; gamma-Glutamyltyramine; (5-Formylfuran-3-yl)methyl phosphate; [5-(Aminomethyl)furan-3-yl]methyl phosphate; [5-(Aminomethyl)furan-3-yl]methyl diphosphate; (4-{4-[2-(gamma-L-Glutamylamino)ethyl]phenoxymethyl}furan-2-yl)methanamine; 5-Amino-5-(4-hydroxybenzyl)-6-(D-ribitylimino)-5,6-dihydrouracil; Dehydro coenzyme F420-0; Enolpyruvoyl-2-diphospho-5'-guanosine

Modules complete in this genome
Serine biosynthesis, glycerate-3P => serine (M00020)

Related pathways
Glycolysis / Gluconeogenesis; Pentose phosphate pathway; Glycine, serine and threonine metabolism; Lysine biosynthesis; Glyoxylate and dicarboxylate metabolism; Other carbon fixation pathways; Riboflavin metabolism; Folate biosynthesis; Nitrogen metabolism; Sulfur metabolism
